A KEGG organism pathway
Organism: Metabacillus endolithicus (Prokaryotes > Bacteria > Bacilli > Metabacillus)
The steps and any description are KEGG's general ones. This genome's genes are matched to them by orthology.

[Reaction sequence 1 (genes listed for only part of it)]
Step 1: L-Aspartate => 4-Phospho-L-aspartate. ATP + L-Aspartate <=> ADP + 4-Phospho-L-aspartate (R00480, EC 2.7.2.4). Catalysed by aspartate kinase: MVE64_06770, dapG (MVE64_23865).
Step 2: 4-Phospho-L-aspartate => L-Aspartate 4-semialdehyde. L-Aspartate 4-semialdehyde + Orthophosphate + NADP+ <=> 4-Phospho-L-aspartate + NADPH + H+ (R02291, EC 1.2.1.11). Catalysed by aspartate-semialdehyde dehydrogenase: asd (MVE64_23860).
Step 3: L-Aspartate 4-semialdehyde <=> L-Homoserine. Reaction R01773 or R01775. No gene is listed for this step.
Step 4: L-Homoserine => O-Phospho-L-homoserine. ATP + L-Homoserine <=> ADP + O-Phospho-L-homoserine (R01771, EC 2.7.1.39). Catalysed by homoserine kinase: thrB (MVE64_08765).
Step 5: O-Phospho-L-homoserine => L-Threonine. O-Phospho-L-homoserine + H2O <=> L-Threonine + Orthophosphate (R01466, EC 4.2.3.1). Catalysed by threonine synthase: thrC (MVE64_08770).

[Reaction sequence 2]
Step 1: Glycine + Lipoylprotein <=> [Protein]-S8-aminomethyldihydrolipoyllysine + CO2 (R03425, EC 1.4.4.2). Catalysed by glycine cleavage system P protein (glycine dehydrogenase) subunit 1: gcvPA (MVE64_05140).
Step 2: [Protein]-S8-aminomethyldihydrolipoyllysine + Tetrahydrofolate <=> Dihydrolipoylprotein + 5,10-Methylenetetrahydrofolate + Ammonia (R04125, EC 2.1.2.10). Catalysed by glycine cleavage system T protein (aminomethyltransferase): gcvT (MVE64_05145).
Step 3: Dihydrolipoylprotein => Lipoylprotein. Dihydrolipoylprotein + NAD+ <=> Lipoylprotein + NADH + H+ (R03815, EC 1.8.1.4). Catalysed by dihydrolipoyl dehydrogenase: lpdA (MVE64_04865), lpdA (MVE64_22720).
Step 4: From the substrate of step 2: Glycine + Tetrahydrofolate => Ammonia + 5,10-Methylenetetrahydrofolate. Glycine + Tetrahydrofolate + NAD+ <=> 5,10-Methylenetetrahydrofolate + Ammonia + CO2 + NADH + H+ (R01221, EC 1.4.1.27). Catalysed by glycine cleavage system P protein (glycine dehydrogenase) subunit 1: gcvPA; dihydrolipoyl dehydrogenase: lpdA; glycine cleavage system T protein (aminomethyltransferase): gcvT.

[Reaction sequence 3 (genes listed for only part of it)]
Step 1: Betaine => N,N-Dimethylglycine. Reaction R13016. No gene is listed for this step.
Step 2: N,N-Dimethylglycine => Sarcosine. Reaction R01564 or R01565 or R13028. No gene is listed for this step.
Step 3: Sarcosine => Glycine. Sarcosine + H2O + Oxygen <=> Glycine + Formaldehyde + Hydrogen peroxide (R00610, EC 1.5.3.1). Catalysed by sarcosine oxidase: solA (MVE64_13045).
Step 4: Glycine <=> L-Serine. 5,10-Methylenetetrahydrofolate + Glycine + H2O <=> Tetrahydrofolate + L-Serine (R00945, EC 2.1.2.1). Catalysed by glycine hydroxymethyltransferase: MVE64_12100.
Step 5: L-Serine => Pyruvate. L-Serine <=> Pyruvate + Ammonia (R00220, EC 4.3.1.17, 4.3.1.19). Catalysed by L-serine dehydratase: sdaAB (MVE64_23390), sdaAA (MVE64_23395); threonine dehydratase: ilvA (MVE64_03575).

[Reaction sequence 4 (genes listed for only part of it)]
Step 1: 3-Phospho-D-glycerate <=> 3-Phosphonooxypyruvate. 3-Phospho-D-glycerate + NAD+ <=> 3-Phosphonooxypyruvate + NADH + H+ (R01513, EC 1.1.1.95). Catalysed by D-3-phosphoglycerate dehydrogenase / 2-oxoglutarate reductase: MVE64_02210.
Step 2: 3-Phosphonooxypyruvate <=> O-Phospho-L-serine. Reaction R04173. No gene is listed for this step.
Step 3: O-Phospho-L-serine => L-Serine. O-Phospho-L-serine + H2O <=> L-Serine + Orthophosphate (R00582, EC 3.1.3.3). Catalysed by phosphoserine phosphatase: MVE64_02910.

[Further reactions]
L-Threonine <=> Glycine. L-Threonine <=> Glycine + Acetaldehyde (R00751, EC 4.1.2.48). Catalysed by threonine aldolase: MVE64_09545.
Glycine <=> L-2-Amino-3-oxobutanoic acid. Acetyl-CoA + Glycine <=> CoA + L-2-Amino-3-oxobutanoic acid (R00371, EC 2.3.1.29). Catalysed by glycine C-acetyltransferase: MVE64_24005.
Glycine <=> L-Allothreonine. L-Allothreonine <=> Glycine + Acetaldehyde (R06171, EC 4.1.2.48). Catalysed by threonine aldolase: MVE64_09545.
L-Threonine => 2-Oxobutanoate. L-Threonine <=> 2-Oxobutanoate + Ammonia (R00996, EC 4.3.1.19). Catalysed by threonine dehydratase: ilvA.
L-Threonine => L-2-Amino-3-oxobutanoic acid. L-Threonine + NAD+ <=> L-2-Amino-3-oxobutanoic acid + NADH + H+ (R01465, EC 1.1.1.103). Catalysed by threonine 3-dehydrogenase: tdh (MVE64_24000).
D-Serine <=> Pyruvate. D-Serine <=> Pyruvate + Ammonia (R00221, EC 4.3.1.18). Catalysed by D-serine dehydratase: MVE64_02125.
L-Serine => L-Tryptophan. L-Serine + Indoleglycerol phosphate <=> L-Tryptophan + D-Glyceraldehyde 3-phosphate + H2O (R02722, EC 4.2.1.20). Catalysed by tryptophan synthase alpha chain: trpA (MVE64_04115); tryptophan synthase beta chain: trpB (MVE64_04120).
D-Glycerate <=> Hydroxypyruvate. D-Glycerate + NAD+ <=> Hydroxypyruvate + NADH + H+ (R01388, EC 1.1.1.81). Catalysed by glyoxylate/hydroxypyruvate/2-ketogluconate reductase: MVE64_20785.
D-Glycerate <=> Hydroxypyruvate. D-Glycerate + NADP+ <=> Hydroxypyruvate + NADPH + H+ (R01392, EC 1.1.1.79, 1.1.1.81). Catalysed by glyoxylate/hydroxypyruvate/2-ketogluconate reductase: MVE64_20785.
D-Glycerate => 2-Phospho-D-glycerate. D-Glycerate + ATP <=> 2-Phospho-D-glycerate + ADP (R08572, EC 2.7.1.165). Catalysed by glycerate 2-kinase: MVE64_21385.

The pathway described above: Glycine, serine and threonine metabolism - Metabacillus endolithicus
KEGG pathway menl00260
Class: Metabolism > Amino acid metabolism
